# Mismatch repair - Anguilla rostrata (American eel)
KEGG pathway arot03430
Organism: Anguilla rostrata (American eel) (Eukaryotes > Animals > Fishes > other Teleostei)
Derived from the reference map by orthology, which does not show that the pathway is active here.
Class: Genetic Information Processing > Replication and repair

[Genes]
  pold1 (135243145): DNA polymerase delta subunit 1 [K02327; EC 2.7.7.7]
  135248042: DNA polymerase delta subunit 1 [K02327; EC 2.7.7.7]
  pold2 (135264870): DNA polymerase delta subunit 2 [K02328]
  ssbp1 (135259222): single-strand DNA-binding protein [K03111]
  pold3 (135263944): DNA polymerase delta subunit 3 [K03504]
  pold4 (135255960): DNA polymerase delta subunit 4 [K03505]
  135264893: proliferating cell nuclear antigen [K04802]
  rpa1 (135263414): replication factor A1 [K07466]
  mlh1 (135255871): DNA mismatch repair protein MLH1 [K08734]
  msh3 (135233174): DNA mismatch repair protein MSH3 [K08736]
  msh6 (135245173): DNA mismatch repair protein MSH6 [K08737]
  mlh3 (135251123): DNA mismatch repair protein MLH3 [K08739]
  rpa2 (135239291): replication factor A2 [K10739]
  rpa3 (135262148): replication factor A3 [K10740]
  exo1 (135244786): exonuclease 1 [K10746; EC 3.1.-.-]
  lig1 (135260631): DNA ligase 1 [K10747; EC 6.5.1.1, 6.5.1.6, 6.5.1.7]
  rfc1 (135254613): replication factor C subunit 1 [K10754]
  rfc4 (135252185): replication factor C subunit 2/4 [K10755]
  rfc2 (135263924): replication factor C subunit 2/4 [K10755]
  rfc3 (135264080): replication factor C subunit 3/5 [K10756]
  rfc5 (135264802): replication factor C subunit 3/5 [K10756]
  pms2 (135248374): DNA mismatch repair protein PMS2 [K10858]
